Organism: Galdieria sulphuraria
Source: MapMan bin assignment (Mercator4 X4, Ensembl Plants 39)

Genes assigned to this bin (1):
- Gasu_19420 (exosome complex exonuclease RRP6)

MapMan bin: RNA processing > RNA decay > exosome complex > associated co-factors > RRP6L exoribonuclease
Identifier: 16.8.1.2.1
Parent bin: RNA processing > RNA decay > exosome complex > associated co-factors
